# RNA processing > RNA surveillance > exosome complex > associated co-factor activities > regulatory cofactor (RIPR)

Organism: Chenopodium quinoa
Source: MapMan bin assignment (PLAZA 5.0)

Genes assigned to this bin (1):
- LOC110700170 (uncharacterized LOC110700170)

Identifier: 16.4.1.2.8
Parent bin: RNA processing > RNA surveillance > exosome complex > associated co-factor activities
